Organism: Achromobacter agilis. Proteins placed by automatic annotation (unreviewed entries).

Sub-pathway: L-cysteine from L-serine
Step 2 of 2: cysteine synthase (EC 2.5.1.47). Genes: cysM (AGI3411_05178, A0A446CUE9)
  O-acetyl-L-serine + hydrogen sulfide = L-cysteine + acetate [RHEA:14829]

Pathway: L-cysteine biosynthesis (amino-acid biosynthesis) in Achromobacter agilis.
